Organism: Thioflexithrix psekupsensis. Proteins placed by automatic annotation (unreviewed entries).

Member: 3-deoxy-8-phosphooctulonate synthase (EC 2.5.1.55). Genes: kdsA (TPSD3_10770, A0A251X6M9)
  D-arabinose 5-phosphate + phosphoenolpyruvate + H2O = 3-deoxy-alpha-D-manno-2-octulosonate-8-phosphate + phosphate [RHEA:14053]
Member: Kdo2-lipid IVA acyltransferase (EC 2.3.1.241). Genes: lpxL (TPSD3_02555, A0A251XAV2)
  an alpha-Kdo-(2->4)-alpha-Kdo-(2->6)-lipid IVA + a fatty acyl-[ACP] = an alpha-Kdo-(2->4)-alpha-Kdo-(2->6)-(acyl)-lipid IVA + holo-[ACP] [RHEA:69396]

Pathway: lipopolysaccharide biosynthesis (bacterial outer membrane biogenesis) in Thioflexithrix psekupsensis.
